Hydrolases: acting on carbon-sulfur bonds (EC 3.13) in the metabolic network rhea_GEOSL of Geobacter sulfurreducens (strain ATCC 51573 / DSM 12127 / PCA)

- adenosylhomocysteinase: S-adenosyl-L-homocysteine + H2O <=> adenosine + L-homocysteine [generic compartment 1]. Genes: GSU1875. EC 3.13.2.1
